Pentose and glucuronate interconversion in Phenylobacterium deserti

Class: Carbohydrate metabolism. Proteins placed by automatic annotation (unreviewed entries).

Member: mannonate dehydratase (EC 4.2.1.8). Genes: DJ018_15445 (A0A328AAV7)
  D-mannonate = 2-dehydro-3-deoxy-D-gluconate + H2O [RHEA:20097]
Member: glucuronate isomerase (EC 5.3.1.12). Genes: uxaC (DJ018_15450, A0A328AA98)
  aldehydo-D-galacturonate = keto-D-tagaturonate [RHEA:27702]
  D-glucuronate = D-fructuronate [RHEA:13049]
